Organism: Flavobacterium rhamnosiphilum. Proteins placed by automatic annotation (unreviewed entries).

Sub-pathway: 1,4-dihydroxy-2-naphthoate from chorismate
Step 2 of 7: 2-succinyl-5-enolpyruvyl-6-hydroxy-3-cyclohexene-1-carboxylic-acid synthase (EC 2.2.1.9). Genes: menD (E0I26_08750, A0A4R5F8D1)
  isochorismate + 2-oxoglutarate + H(+) = 5-enolpyruvoyl-6-hydroxy-2-succinyl-cyclohex-3-ene-1-carboxylate + CO2 [RHEA:25593]
Step 6 of 7: 1,4-dihydroxy-2-naphthoyl-CoA synthase (EC 4.1.3.36). Genes: menB (E0I26_08730, A0A4R5F8M7)
  2-succinylbenzoyl-CoA + H(+) = 1,4-dihydroxy-2-naphthoyl-CoA + H2O [RHEA:26562]

Pathway: 1,4-dihydroxy-2-naphthoate biosynthesis (quinol/quinone metabolism) in Flavobacterium rhamnosiphilum.
